One subsystem of EMBL GEMs Flavobacterium columnare ATCC 49512, a genome-scale metabolic model of Flavobacterium columnare ATCC 49512: 108 reactions and 85 genes.
The model file names no subsystems; reactions are grouped by the subsystem or pathway that their identifiers have in BiGG, VMH, KEGG or MetaCyc, so a group may be only a fragment of its pathway.

1. 4-amino-4-deoxychorismate synthase, EC 2.6.1.85
   Chorismate + L-Glutamine -> 4-amino-4-deoxychorismate + L-Glutamate  (cytosol)
   Genes: (WP_014164339.1 and WP_014164340.1) or (WP_014164339.1 and HUE53_RS00675)

2. 4-aminobenzoate synthase, EC 4.1.3.38
   4-amino-4-deoxychorismate -> 4-Aminobenzoate + H+ + Pyruvate  (cytosol)
   Genes: mltG

3. Dihydropteroate synthase, EC 2.5.1.15
   4-Aminobenzoate + 6-hydroxymethyl-dihydropterin pyrophosphate -> Dihydropteroate + Diphosphate  (cytosol)
   Genes: WP_014165597.1

4. Dihydrofolate synthase, EC 6.3.2.17
   ATP + Dihydropteroate + L-Glutamate -> ADP + 7,8-Dihydrofolate + H+ + Phosphate  (cytosol)
   Genes: WP_014164601.1 or WP_014165597.1

5. Dihydrofolate reductase, EC 1.5.1.3
   7,8-Dihydrofolate + H+ + NADPH <-> NADP+ + 5,6,7,8-Tetrahydrofolate  (cytosol)
   Genes: HUE53_RS05180

6. 1-deoxy-D-xylulose 5-phosphate synthase, EC 2.2.1.7
   Glyceraldehyde 3-phosphate + H+ + Pyruvate -> CO2 + 1-deoxy-D-xylulose 5-phosphate  (cytosol)
   Genes: HUE53_RS05905

7. Pyridoxine 5'-phosphate synthase
   1-deoxy-D-xylulose 5-phosphate + NAD+ + O-Phospho-4-hydroxy-L-threonine -> CO2 + H+ + 2 H2O + NADH + Pyridoxine 5'-phosphate + Phosphate  (cytosol)
   Genes: pdxA or (WP_014165008.1 and pdxA)

8. Pyridoxine 5'-phosphate oxidase, EC 1.4.3.5
   O2 + Pyridoxine 5'-phosphate -> Hydrogen peroxide + Pyridoxal 5'-phosphate  (cytosol)
   Genes: WP_014164210.1

9. D-alanine transaminase
   D-Alanine + Pyridoxal 5'-phosphate -> Pyridoxamine 5'-phosphate + Pyruvate  (cytosol)
   Genes: glyA

10. Hypothetical enyme, EC 3.1.3.74
   H2O + Pyridoxamine 5'-phosphate -> Phosphate + Pyridoxamine  (cytosol)

11. Pyridoxamine 5'-phosphate oxidase, EC 1.4.3.5
   H2O + O2 + Pyridoxamine 5'-phosphate -> Hydrogen peroxide + Ammonium + Pyridoxal 5'-phosphate  (cytosol)
   Genes: WP_014164210.1

12. Alanine transaminase
   L-Alanine + Pyridoxal 5'-phosphate -> Pyridoxamine 5'-phosphate + Pyruvate  (cytosol)
   Genes: glyA

13. Thiazole phosphate synthesis
   ATP + Dehydroglycine + 1-deoxy-D-xylulose 5-phosphate + H+ + IscS with bound sulfur + NADPH -> 4-Methyl-5-(2-phosphoethyl)-thiazole + AMP + CO2 + 2 H2O + IscS sulfur acceptor protein + NADP+ + Diphosphate  (cytosol)

14. Thiamine-phosphate diphosphorylase, EC 2.5.1.3
   2-Methyl-4-amino-5-hydroxymethylpyrimidine diphosphate + 4-Methyl-5-(2-phosphoethyl)-thiazole + H+ -> Diphosphate + Thiamin monophosphate  (cytosol)
   Genes: thiE

15. Thiamine-phosphate kinase, EC 2.7.4.16
   ATP + Thiamin monophosphate -> ADP + Thiamine diphosphate  (cytosol)
   Genes: thiL

16. 2-oxoglutarate decarboxylase, EC 4.1.1.71
   2-Oxoglutarate + H+ + Thiamine diphosphate -> CO2 + Succinate semialdehyde-thiamin diphosphate anion  (cytosol)

17. 2-succinyl-6-hydroxy-2,4-cyclohexadiene 1-carboxylate synthase
   Isochorismate + Succinate semialdehyde-thiamin diphosphate anion -> 2-Succinyl-6-hydroxy-2,4-cyclohexadiene-1-carboxylate + Pyruvate + Thiamine diphosphate  (cytosol)
   Genes: WP_014165551.1

18. O-succinylbenzoate-CoA synthase, EC 4.2.1.113
   2-Succinyl-6-hydroxy-2,4-cyclohexadiene-1-carboxylate -> H2O + O-Succinylbenzoate  (cytosol)

19. O-succinylbenzoate-CoA ligase, EC 6.2.1.26
   ATP + CoA + O-Succinylbenzoate -> AMP + Diphosphate + O-Succinylbenzoyl-CoA  (cytosol)
   Genes: WP_014165444.1

20. Naphthoate synthase, EC 4.1.3.36
   O-Succinylbenzoyl-CoA -> CoA + 1,4-Dihydroxy-2-naphthoate  (cytosol)
   Genes: WP_014164585.1

21. 1,4-dihydroxy-2-naphthoate octaprenyltransferase
   1,4-Dihydroxy-2-naphthoate + All-trans-Octaprenyl diphosphate -> 2-Demethylmenaquinone 8 + CO2 + H+ + Diphosphate  (cytosol)
   Genes: WP_014164584.1

22. S-adenosylmethione:2-demethylmenaquinone methyltransferase
   2-Demethylmenaquinone 8 + S-Adenosyl-L-methionine -> S-Adenosyl-L-homocysteine + H+ + Menaquinone 8  (cytosol)
   Genes: HUE53_RS09315

23. L-aspartate oxidase
   L-Aspartate + Menaquinone 8 -> H+ + Iminoaspartate + Menaquinol 8  (cytosol)
   Genes: WP_014165622.1

24. Quinolinate synthase, EC 2.5.1.72
   Dihydroxyacetone phosphate + Iminoaspartate -> 2 H2O + Phosphate + Quinolinate  (cytosol)
   Genes: WP_014165621.1

25. Nicotinate-nucleotide diphosphorylase (carboxylating), EC 2.4.2.19
   2 H+ + 5-Phospho-alpha-D-ribose 1-diphosphate + Quinolinate -> CO2 + Nicotinate D-ribonucleotide + Diphosphate  (cytosol)
   Genes: nadC

26. 1,4-dihydroxy-2-naphthoate octaprenyltransferase, EC 2.5.1.74
   1,4-Dihydroxy-2-naphthoate + H+ + All-trans-Octaprenyl diphosphate -> 2-Demethylmenaquinol 8 + CO2 + Diphosphate  (cytosol)
   Genes: WP_014164584.1

27. S-adenosylmethione:2-demthylmenaquinole methyltransferase (menaquinone 8), EC 2.1.1.163
   2-Demethylmenaquinol 8 + S-Adenosyl-L-methionine -> S-Adenosyl-L-homocysteine + H+ + Menaquinol 8  (cytosol)
   Genes: HUE53_RS09315 or ubiE

28. ISC Cysteine desulfuration
   L-Cysteine + IscS sulfur acceptor protein -> L-Alanine + IscS with bound sulfur  (cytosol)
   Genes: WP_014164286.1

29. Glutamyl-tRNA synthetase, EC 6.1.1.24
   ATP + L-Glutamate + TRNA (Glu) -> AMP + L-Glutamyl-tRNA(Glu) + Diphosphate  (cytosol)
   Genes: WP_014165844.1

30. Glutamyl-tRNA reductase, EC 1.2.1.70
   L-Glutamyl-tRNA(Glu) + H+ + NADPH -> L-Glutamate 1-semialdehyde + NADP+ + TRNA (Glu)  (cytosol)
   Genes: hemA

31. Glutamate-1-semialdehyde aminotransferase, EC 5.4.3.8
   L-Glutamate 1-semialdehyde <-> 5-Amino-4-oxopentanoate  (cytosol)
   Genes: hemL

32. Porphobilinogen synthase, EC 4.2.1.24
   2 5-Amino-4-oxopentanoate -> H+ + 2 H2O + Porphobilinogen  (cytosol)
   Genes: hemB

33. Hydroxymethylbilane synthase, EC 4.3.1.8
   H2O + 4 Porphobilinogen -> Hydroxymethylbilane + 4 Ammonium  (cytosol)
   Genes: WP_014165967.1

34. Uroporphyrinogen-III synthase, EC 4.2.1.75
   Hydroxymethylbilane -> H2O + Uroporphyrinogen III  (cytosol)
   Genes: HUE53_RS06740

35. Uroporphyrinogen methyltransferase, EC 2.1.1.107
   2 S-Adenosyl-L-methionine + Uroporphyrinogen III -> 2 S-Adenosyl-L-homocysteine + Dihydrosirohydrochlorin + H+  (cytosol)
   Genes: WP_014164619.1

36. Sirohydrochlorin dehydrogenase (NAD), EC 1.3.1.76
   Dihydrosirohydrochlorin + NAD+ -> H+ + NADH + Sirohydrochlorin  (cytosol)
   Genes: WP_014164619.1

37. Sirohydrochlorin ferrochelatase, EC 4.99.1.4
   Fe2+ + Sirohydrochlorin -> 3 H+ + Siroheme  (cytosol)
   Genes: WP_014164619.1

38. Uroporphyrinogen decarboxylase (uroporphyrinogen III), EC 4.1.1.37
   4 H+ + Uroporphyrinogen III -> 4 CO2 + Coproporphyrinogen III  (cytosol)
   Genes: hemE

39. Coproporphyrinogen oxidase (O2 required), EC 1.3.3.3
   Coproporphyrinogen III + 2 H+ + O2 -> 2 CO2 + 2 H2O + Protoporphyrinogen IX  (cytosol)
   Genes: WP_014165963.1 or hemW

40. Protoporphyrinogen oxidase (aerobic), EC 1.3.3.4
   1.5 O2 + Protoporphyrinogen IX -> 3 H2O + Protoporphyrin  (cytosol)
   Genes: WP_014165068.1 or WP_014165971.1

41. Ferrochelatase, EC 4.99.1.1
   Fe2+ + Protoporphyrin -> 2 H+ + Protoheme  (cytosol)
   Genes: WP_014165970.1

42. Heme O synthase, EC 2.5.1.-
   Farnesyl diphosphate + H2O + Protoheme -> Heme O + Diphosphate  (cytosol)
   Genes: cyoE

43. Oxygen Independent coproporphyrinogen-III oxidase, EC 1.3.99.22
   2 S-Adenosyl-L-methionine + Coproporphyrinogen III -> 2 CO2 + 2 5'-Deoxyadenosine + 2 L-Methionine + Protoporphyrinogen IX  (cytosol)
   Genes: WP_014164366.1

44. 5'-deoxyadenosine nuclosidase
   5'-Deoxyadenosine + H2O -> 5'-deoxyribose + Adenine  (cytosol)

45. O-Phospho-4-hydroxy-L-threonine:2-oxoglutarate aminotransferase, EC 2.6.1.52
   L-Glutamate + 2-Oxo-3-hydroxy-4-phosphobutanoate <-> 2-Oxoglutarate + O-Phospho-4-hydroxy-L-threonine  (cytosol)
   Genes: serC

46. 4-amino-2-methyl-5-phosphomethylpyrimidine synthetase
   5-amino-1-(5-phospho-D-ribosyl)imidazole + H2O -> 4-Amino-2-methyl-5-phosphomethylpyrimidine + 2 Formate + 4 H+  (cytosol)
   Genes: thiC

47. Phosphomethylpyrimidine kinase, EC 2.7.4.7
   4-Amino-2-methyl-5-phosphomethylpyrimidine + ATP -> 2-Methyl-4-amino-5-hydroxymethylpyrimidine diphosphate + ADP  (cytosol)
   Genes: HUE53_RS07230

48. 4-amino-2-methyl-5-phosphomethylpyrimidine synthetase
   5-amino-1-(5-phospho-D-ribosyl)imidazole + H2O + NAD+ -> 4-Amino-2-methyl-5-phosphomethylpyrimidine + 2 Formate + 3 H+ + NADH  (cytosol)
   Genes: thiC

49. Aspartate 1-decarboxylase, EC 4.1.1.15
   L-Aspartate + H+ -> Beta-Alanine + CO2  (cytosol)
   Genes: WP_014166308.1 or panD

50. Pantothenate synthase, EC 6.3.2.1
   Beta-Alanine + ATP + (R)-Pantoate -> AMP + H+ + (R)-Pantothenate + Diphosphate  (cytosol)
   Genes: WP_014166730.1

51. Pantothenate kinase, EC 2.7.1.33
   ATP + (R)-Pantothenate -> D-4'-Phosphopantothenate + ADP + H+  (cytosol)
   Genes: HUE53_RS05515 or udk

52. L-aspartate oxidase
   L-Aspartate + Ubiquinone-8 -> H+ + Iminoaspartate + Ubiquinol-8  (cytosol)
   Genes: WP_014165622.1

53. L-aspartate oxidase, EC 1.5.99
   L-Aspartate + Fumarate -> H+ + Iminoaspartate + Succinate  (cytosol)
   Genes: WP_014165622.1

54. L-aspartate oxidase, EC 1.4.3.16
   L-Aspartate + O2 -> H+ + Hydrogen peroxide + Iminoaspartate  (cytosol)
   Genes: WP_014165622.1

55. Biotin synthase (ala-L producing)
   L-Cysteine + Dethiobiotin -> L-Alanine + Biotin + 2 H+  (cytosol)
   Genes: bioB

56. Biotin synthase, EC 2.8.1.6
   Dethiobiotin + 2 Sulfur <-> Biotin + Hydrogen sulfide  (cytosol)

57. Biotin synthase, EC 2.8.1.6
   S-Adenosyl-L-methionine + Dethiobiotin + Sulfur -> Biotin + 5'-Deoxyadenosine + H+ + L-Methionine  (cytosol)
   Genes: bioB

58. 3,4-Dihydroxy-2-butanone-4-phosphate synthase, EC 4.1.99.12
   D-Ribulose 5-phosphate -> 3,4-dihydroxy-2-butanone 4-phosphate + Formate + H+  (cytosol)
   Genes: ribB

59. Riboflavin synthase, EC 2.5.1.78
   4-(1-D-Ribitylamino)-5-aminouracil + 3,4-dihydroxy-2-butanone 4-phosphate -> 6,7-Dimethyl-8-(1-D-ribityl)lumazine + 2 H2O + Phosphate  (cytosol)
   Genes: ribH or (HUE53_RS08060 and ribH)

60. Riboflavin synthase, EC 2.5.1.9
   2 6,7-Dimethyl-8-(1-D-ribityl)lumazine -> 4-(1-D-Ribitylamino)-5-aminouracil + Riboflavin  (cytosol)
   Genes: ribH or (HUE53_RS08060 and ribH)

61. Riboflavin kinase, EC 2.7.1.26
   ATP + Riboflavin -> ADP + FMN + H+  (cytosol)
   Genes: HUE53_RS06025

62. FMN adenylyltransferase, EC 2.7.7.2
   ATP + FMN + H+ -> FAD + Diphosphate  (cytosol)
   Genes: HUE53_RS06025

63. Erythrose 4-phosphate dehydrogenase, EC 1.2.1.72
   D-Erythrose 4-phosphate + H2O + NAD+ <-> 4-Phospho-D-erythronate + 2 H+ + NADH  (cytosol)
   Genes: gap

64. Erythronate 4-phosphate (4per) dehydrogenase, EC 1.1.1.290
   4-Phospho-D-erythronate + NAD+ <-> H+ + NADH + 2-Oxo-3-hydroxy-4-phosphobutanoate  (cytosol)
   Genes: HUE53_RS06605

65. GDP diphosphokinase, EC 2.7.6.5
   ATP + GDP -> AMP + H+ + Guanosine 3',5'-bis(diphosphate)  (cytosol)
   Genes: HUE53_RS13300

66. Guanosine-3',5'-bis(diphosphate) 3'-diphosphatase, EC 3.1.7.2
   H2O + Guanosine 3',5'-bis(diphosphate) -> GDP + Diphosphate  (cytosol)
   Genes: mazG

67. Glutathione oxidoreductase, EC 1.8.1.7
   Oxidized glutathione + H+ + NADPH <-> 2 Reduced glutathione + NADP+  (cytosol)

68. Glutathione hydralase (periplasmic), EC 3.4.19, 3.4.19.13
   Reduced glutathione + H2O -> Cys-Gly + L-Glutamate  (periplasm)
   Genes: WP_014165369.1

69. GTP cyclohydrolase I, EC 3.5.4.16
   GTP + H2O -> 2-Amino-4-hydroxy-6-(erythro-1,2,3-trihydroxypropyl)dihydropteridine triphosphate + Formate + H+  (cytosol)
   Genes: folE

70. Dihydroneopterin triphosphate pyrophosphatase, EC 3.6.1.67
   2-Amino-4-hydroxy-6-(erythro-1,2,3-trihydroxypropyl)dihydropteridine triphosphate + H2O -> Dihydroneopterin monophosphate + H+ + Diphosphate  (cytosol)
   Genes: WP_014165080.1 or WP_014165403.1

71. Dihydroneopterin monophosphate dephosphorylase, EC 3.6.1.-
   Dihydroneopterin monophosphate + H2O -> Dihydroneopterin + Phosphate  (cytosol)
   Genes: WP_014165080.1 or WP_014165403.1

72. Dihydroneopterin aldolase reversible, EC 4.1.2.25
   Dihydroneopterin <-> 6-hydroxymethyl dihydropterin + Glycolaldehyde  (cytosol)
   Genes: WP_014165839.1

73. 6-hydroxymethyl-dihydropterin pyrophosphokinase, EC 2.7.6.3
   6-hydroxymethyl dihydropterin + ATP -> 6-hydroxymethyl-dihydropterin pyrophosphate + AMP + H+  (cytosol)

74. GTP cyclohydrolase II (25drapp), EC 3.5.4.25
   GTP + 3 H2O -> 2,5-Diamino-6-(ribosylamino)-4-(3H)-pyrimidinone 5'-phosphate + Formate + 2 H+ + Diphosphate  (cytosol)
   Genes: ribB

75. Diaminohydroxyphosphoribosylaminopryrimidine deaminase (25drapp), EC 3.5.4.26
   2,5-Diamino-6-(ribosylamino)-4-(3H)-pyrimidinone 5'-phosphate + H+ + H2O -> 5-Amino-6-(5'-phosphoribosylamino)uracil + Ammonium  (cytosol)
   Genes: ribD

76. 5-amino-6-(5-phosphoribosylamino)uracil reductase, EC 1.1.1.193
   5-Amino-6-(5'-phosphoribosylamino)uracil + H+ + NADPH -> 5-Amino-6-(5'-phosphoribitylamino)uracil + NADP+  (cytosol)
   Genes: ribD

77. Pyrimidine phosphatase, EC 3.1.3.-
   5-Amino-6-(5'-phosphoribitylamino)uracil + H2O -> 4-(1-D-Ribitylamino)-5-aminouracil + Phosphate  (cytosol)

78. GTP diphosphokinase, EC 2.7.6.5
   ATP + GTP -> AMP + Guanosine 3'-diphosphate 5'-triphosphate + H+  (cytosol)
   Genes: HUE53_RS13300

79. Guanosine 3'-diphosphate 5'-triphosphate 3'-diphosphatase, EC 3.1.7.2
   Guanosine 3'-diphosphate 5'-triphosphate + H2O -> GTP + Diphosphate  (cytosol)
   Genes: mazG

80. Hydroxymethylpyrimidine kinase (ATP), EC 2.7.1.49
   4-Amino-5-hydroxymethyl-2-methylpyrimidine + ATP -> 4-Amino-2-methyl-5-phosphomethylpyrimidine + ADP + H+  (cytosol)
   Genes: HUE53_RS07230

81. Isochorismate synthase, EC 5.4.4.2
   Chorismate <-> Isochorismate  (cytosol)
   Genes: WP_014164356.1

82. Isopentenyl-diphosphate D-isomerase, EC 5.3.3.2
   Isopentenyl diphosphate <-> Dimethylallyl diphosphate  (cytosol)
   Genes: idi

83. Dimethylallyltranstransferase, EC 2.5.1.1
   Dimethylallyl diphosphate + Isopentenyl diphosphate -> Geranyl diphosphate + Diphosphate  (cytosol)
   Genes: WP_014164910.1 or HUE53_RS06530

84. Geranyltranstransferase, EC 2.5.1.10
   Geranyl diphosphate + Isopentenyl diphosphate -> Farnesyl diphosphate + Diphosphate  (cytosol)
   Genes: WP_014164910.1 or HUE53_RS06530

85. Octaprenyl pyrophosphate synthase, EC 2.5.1.90
   Farnesyl diphosphate + 5 Isopentenyl diphosphate -> All-trans-Octaprenyl diphosphate + 5 Diphosphate  (cytosol)
   Genes: WP_014164910.1

86. Undecaprenyl diphosphate synthase, EC 2.5.1, 2.5.1.31, 2.5.1.
   Farnesyl diphosphate + 8 Isopentenyl diphosphate -> 8 Diphosphate + Undecaprenyl diphosphate  (cytosol)
   Genes: HUE53_RS05650

87. Lipoyl(octanoyl) transferase
   H+ + Octanoyl-ACP (n-C8:0ACP) -> Acyl carrier protein + Octanoate (protein bound)  (cytosol)
   Genes: WP_014166181.1

88. Lipoate synthase
   [4Fe-4S] iron-sulfur cluster + 2 S-Adenosyl-L-methionine + H+ + NAD+ + Octanoate (protein bound) -> [2Fe-2S] iron-sulfur cluster + 2 5'-Deoxyadenosine + 2 Fe2+ + Lipoate (protein bound) + 2 L-Methionine + NADH  (cytosol)
   Genes: WP_014164345.1

89. Biotin synthase
   [2Fe-2S] iron-sulfur cluster + S-Adenosyl-L-methionine + Dethiobiotin -> [2Fe-1S] desulfurated iron-sulfur cluster + Biotin + 5'-Deoxyadenosine + H+ + L-Methionine  (cytosol)
   Genes: bioB

90. SUF [2Fe-2S] regeneration
   [2Fe-1S] desulfurated iron-sulfur cluster + ATP + H2O + SufBCD scaffold complex + SufSE with bound sulfur -> ADP + 5 H+ + Phosphate + SufBCD with bound [2Fe-2S] cluster + SufSE sulfur acceptor complex  (cytosol)
   Genes: sufD and sufC and sufB and WP_014166703.1 and HUE53_RS08775

91. SUF [2Fe-2S] Synthesis II
   ATP + FADH2 + 2 Fe2+ + H2O + SufBCD with bound [2Fe-2S] cluster + 2 SufSE with bound sulfur -> ADP + FAD + 7 H+ + Phosphate + SufBCD with two bound [2Fe-2S] clusters + 2 SufSE sulfur acceptor complex  (cytosol)

92. SUF [4Fe-4S] Reduction
   FADH2 + 2 H+ + SufBCD with two bound [2Fe-2S] clusters -> FAD + SufBCD with bound [4Fe-4S] cluster  (cytosol)
   Genes: sufD and sufC and sufB

93. SUF [4Fe-4S] Transfer
   4 H+ + SufBCD with bound [4Fe-4S] cluster -> [4Fe-4S] iron-sulfur cluster + SufBCD scaffold complex  (cytosol)

94. Iron-sulfur cluster damage (peroxide, spontaneous)
   2 [4Fe-4S] iron-sulfur cluster + 2 H+ + Hydrogen peroxide -> 2 [3Fe-4S] damaged iron-sulfur cluster + 2 Fe3+ + 2 H2O  (cytosol)
   Genes: none (spontaneous)

95. Iron-sulfur cluster repair
   [3Fe-4S] damaged iron-sulfur cluster + Fe2+ -> [4Fe-4S] iron-sulfur cluster  (cytosol)
   Genes: WP_041253323.1

96. SUF Cysteine desulfuration
   L-Cysteine + SufSE sulfur acceptor complex -> L-Alanine + SufSE with bound sulfur  (cytosol)
   Genes: WP_014166703.1 and HUE53_RS08775

97. 3-methyl-2-oxobutanoate hydroxymethyltransferase, EC 2.1.2.11
   3-Methyl-2-oxobutanoate + H2O + 5,10-Methylenetetrahydrofolate -> 2-Dehydropantoate + 5,6,7,8-Tetrahydrofolate  (cytosol)
   Genes: panB

98. 2-dehydropantoate 2-reductase, EC 1.1.1.169
   2-Dehydropantoate + H+ + NADPH -> NADP+ + (R)-Pantoate  (cytosol)

99. NAD diphosphatase, EC 3.6.1.9
   H2O + NAD+ -> AMP + 2 H+ + NMN  (cytosol)
   Genes: WP_014164398.1

100. Nicotinamide-nucleotide adenylyltransferase, EC 2.7.7.18
   ATP + H+ + NMN -> NAD+ + Diphosphate  (cytosol)
   Genes: WP_014166744.1 or nadD

101. NAD kinase, EC 2.7.1.23
   ATP + NAD+ -> ADP + H+ + NADP+  (cytosol)
   Genes: HUE53_RS05640

102. NAD synthase (nh3), EC 6.3.1.5
   ATP + Deamino-NAD+ + Ammonium -> AMP + H+ + NAD+ + Diphosphate  (cytosol)
   Genes: WP_014164904.1

103. Phosphopantothenoylcysteine decarboxylase, EC 4.1.1.36
   N-((R)-4-Phosphopantothenoyl)-L-cysteine + H+ -> CO2 + Pantetheine 4'-phosphate  (cytosol)
   Genes: WP_014165512.1

104. Pantetheine-phosphate adenylyltransferase, EC 2.7.7.3
   ATP + H+ + Pantetheine 4'-phosphate -> Dephospho-CoA + Diphosphate  (cytosol)
   Genes: coaD

105. Dephospho-CoA kinase, EC 2.7.1.24
   ATP + Dephospho-CoA -> ADP + CoA + H+  (cytosol)
   Genes: WP_014165506.1

106. Pyridoxal kinase, EC 2.7.1.35
   ATP + Pyridoxal -> ADP + H+ + Pyridoxal 5'-phosphate  (cytosol)

107. Ribosylnicotinamide kinase, EC 2.7.1.22
   ATP + N Ribosylnicotinamide C11H15N2O5 -> ADP + H+ + NMN  (cytosol)
   Genes: WP_014166744.1

108. Tyrosine lyase, EC 4.1.99.19
   S-Adenosyl-L-methionine + NADPH + L-Tyrosine -> P-Cresol + 5'-Deoxyadenosine + Dehydroglycine + H+ + L-Methionine + NADP+  (cytosol)
   Genes: WP_099046423.1

Subsystem: Cofactor and Prosthetic Group Biosynthesis